DNA replication in Amycolatopsis panacis

Class: Genetic information processing. Proteins placed by automatic annotation (unreviewed entries).

Member: ribonucleoside-diphosphate reductase (EC 1.17.4.1). Genes: D5S19_23890 (A0A419HWM1), D5S19_23885 (A0A419HWQ5)
  a 2'-deoxyribonucleoside 5'-diphosphate + [thioredoxin]-disulfide + H2O = a ribonucleoside 5'-diphosphate + [thioredoxin]-dithiol [RHEA:23252]
